A KEGG organism pathway
Organism: Entomospira entomophila (Prokaryotes > Bacteria > Spirochaetota > Entomospira)
Genes are placed on KEGG's reference pathway by orthology. The organism may not use every step.
Only part of this genome's gene assignments is listed here.

[Reactions]
L-Methionine => S-Adenosyl-L-methionine. Orthophosphate + Diphosphate + S-Adenosyl-L-methionine <=> ATP + L-Methionine + H2O (R00177, EC 2.5.1.6). Catalysed by S-adenosylmethionine synthetase: metK (PVA45_06135).
5,10-Methylenetetrahydrofolate <=> Tetrahydrofolate. 5,10-Methylenetetrahydrofolate + dUMP + NADPH + H+ <=> Tetrahydrofolate + dTMP + NADP+ (R06613, EC 2.1.1.148). Catalysed by thymidylate synthase (FAD): thyX (PVA45_03345).

This pathway is One carbon pool by folate - Entomospira entomophila.
KEGG pathway eet00670
Class: Metabolism > Metabolism of cofactors and vitamins
